Organism: Arabidopsis thaliana
Source: MapMan bin assignment (MapMan store resource 532)

Genes assigned to this bin (1):
- OMT1 (O-methyltransferase 1)

MapMan bin: Cell wall organisation > lignin > monolignol biosynthesis > caffeic acid O-methyltransferase (COMT)
Identifier: 21.6.1.7
Parent bin: Cell wall organisation > lignin > monolignol biosynthesis
